Type III secretion system in Thioclava nitratireducens 25B10 4

Genome GCF_001940525.2 (Alphaproteobacteria); 4 of 37 orthologous groups present.

- MltE, Lytic murein transglycosylase or regulatory protein (may contain LysM/invasin domain), includes type III secretion system proteins IagB/IpgF/YsaH (COG0741): BMG03_RS03185 (WP_077701079.1, 648 aa), BMG03_RS03610 (WP_075776018.1, 296 aa), BMG03_RS10650 (WP_075774777.1, 207 aa), BMG03_RS15210 (WP_099049385.1, 273 aa), BMG03_RS15920 (WP_075774176.1, 153 aa), BMG03_RS20375 (WP_244271058.1, 384 aa), BMG03_RS20395 (WP_075777189.1, 204 aa)
- SctL, Flagellar biosynthesis/Type III secretion system stator protein FliH/YscL/OrgB/HrpE, SctL family (COG1317): BMG03_RS01145 (WP_075775272.1, 198 aa), BMG03_RS03340 (WP_075775853.1, 216 aa)
- SctN, Flagellar biosynthesis/Type III secretion system ATPase FliI/YscN/InvC/EscN, SctN family (COG1157): BMG03_RS01250 (WP_075775251.1, 441 aa), BMG03_RS03410 (WP_199224671.1, 449 aa)
- SctQ, Flagellar biosynthesis/Type III secretion system protein FliN/YscQ/SpaO/HrcQ, SctQ family (COG1886): BMG03_RS01140 (WP_075775273.1, 92 aa), BMG03_RS03335 (WP_075775852.1, 133 aa)
Not found in this genome: FlgN (COG3418), LcrH (COG6021), LcrQ (COG6030), SctA (COG6009), SctB (COG6010), SctD (COG6011), SctE (COG5613), SctF (COG6012), SctG (COG3126), SctI (COG6013), SctJ (COG4669), SctK (COG6014), SctO (COG6015), SctP (COG6016), SctR (COG4790), SctS (COG4794), SctT (COG4791), SctU (COG4792), SctV (COG4789), SctW (COG6017), SycN (COG6023), TyeA (COG6024), YlqH (COG2257), YopE (COG6025), YopH (COG5599), YopM (COG4886), YopP (COG6026), YopR (COG6028), YopT (COG6029), YscB (COG6020), YscE (COG6019), YscG (COG6018), YscX (COG6022)
